Set: KEGG_CAROTENE_EPSILON-MONOOXYGENASE
Species: Populus trichocarpa
Database: PlantGSEA
Description: carotene epsilon-monooxygenase

Genes (1):
- Potri.006G119800
